Glycine biosynthesis in Ureibacillus antri

Class: Amino-acid biosynthesis. Proteins placed by automatic annotation (unreviewed entries).

Sub-pathway: glycine from L-serine
Step 1 of 1: glycine hydroxymethyltransferase (EC 2.1.2.1). Genes: glyA (EK386_09400, A0A3S0WGI9)
  (6R)-5,10-methylene-5,6,7,8-tetrahydrofolate + glycine + H2O = (6S)-5,6,7,8-tetrahydrofolate + L-serine [RHEA:15481]
